4 hydroxyphenylacetate catabolism in Leptolinea tardivitalis YMTK 2
Subsystem of EMBL GEMs Leptolinea tardivitalis YMTK 2, a genome-scale metabolic model of Leptolinea tardivitalis YMTK 2. It holds 5 reactions and 1 gene.
The model file names no subsystems; reactions are grouped by the subsystem or pathway that their identifiers have in BiGG, VMH, KEGG or MetaCyc, so a group may be only a fragment of its pathway.

reaction | equation | compartment | EC | gene rule | PMID
4HOXPACMOF: 4 hydroxyphenylacetate 3 monooxygenase FADH2 | FADH2 + O2 + 4-Hydroxyphenylacetate => FAD + H2O + 3-4-Dihydroxyphenylacetate | cytosol | 1.14.14.9 | - | -
DHPDO: 3 4 dihydroxyphenylacetate 2 3 dioxygenase | O2 + 3-4-Dihydroxyphenylacetate => H+ + 2-Hydroxy-5-carboxymethylmuconate-Semialdehyde | cytosol | 1.13.11.15 | - | -
CMCMSAD: 4 carboxy 2 hydroxymuconate 6 semialdehyde dehydrogenase | H2O + NAD+ + 2-Hydroxy-5-carboxymethylmuconate-Semialdehyde => 2 H+ + NADH + 5-Carboxymethyl-2-hydroxymuconate | cytosol | 1.2.1.60 | - | -
CMHMI: 5 carboxymethyl 2 hydroxymuconate delta isomerase | 5-Carboxymethyl-2-hydroxymuconate => 5-Carboxy-2-oxohept-3-enedioate | cytosol | 5.3.3.10 | - | -
OPTCCL: 5 carboxy 2 oxohept 3 enedioate decarboxylation | H+ + 5-Carboxy-2-oxohept-3-enedioate => CO2 + 2-Hydroxyhepta-2-4-dienedioate | cytosol | - | WP_062421172.1 | -